Pyruvate metabolism - Thermovibrio ammonificans
KEGG pathway tam00620
Organism: Thermovibrio ammonificans (Prokaryotes > Bacteria > Aquificota > Thermovibrio)
Genes are placed on KEGG's reference pathway by orthology. The organism may not use every step.
Class: Metabolism > Carbohydrate metabolism

## Reactions
  Pyruvate <=> Acetyl-CoA. 2 Reduced ferredoxin + Acetyl-CoA + CO2 + 2 H+ <=> 2 Oxidized ferredoxin + Pyruvate + CoA (R01196, EC 1.2.7.1, 1.2.7.11). Catalysed by pyruvate ferredoxin oxidoreductase alpha subunit: Theam_1393; pyruvate ferredoxin oxidoreductase beta subunit: Theam_1392; pyruvate ferredoxin oxidoreductase delta subunit: Theam_1394; pyruvate ferredoxin oxidoreductase gamma subunit: Theam_1395; 2-oxoglutarate/2-oxoacid ferredoxin oxidoreductase subunit alpha: Theam_1411, Theam_1378; 2-oxoglutarate/2-oxoacid ferredoxin oxidoreductase subunit beta: Theam_1412, Theam_1379.
  Pyruvate <=> Phosphoenolpyruvate. ATP + Pyruvate + Orthophosphate <=> AMP + Phosphoenolpyruvate + Diphosphate (R00206, EC 2.7.9.1). Catalysed by pyruvate, orthophosphate dikinase: Theam_1627.
  Oxaloacetate <=> (S)-Malate. (S)-Malate + NAD+ <=> Oxaloacetate + NADH + H+ (R00342, EC 1.1.1.37). Catalysed by malate dehydrogenase: Theam_0602.
  Pyruvate <=> Phosphoenolpyruvate. ATP + Pyruvate + H2O <=> AMP + Phosphoenolpyruvate + Orthophosphate (R00199, EC 2.7.9.2). Catalysed by pyruvate, water dikinase: Theam_0972.
  Phosphoenolpyruvate => Pyruvate. ATP + Pyruvate <=> ADP + Phosphoenolpyruvate (R00200, EC 2.7.1.40). Catalysed by pyruvate kinase: Theam_1279.
  Acetyl phosphate => Acetate. Acetyl phosphate + H2O <=> Acetate + Orthophosphate (R00317, EC 3.6.1.7). Catalysed by acylphosphatase: Theam_0353.
  Acetate <=> Acetyl adenylate. ATP + Acetate <=> Diphosphate + Acetyl adenylate (R00316, EC 6.2.1.1). Catalysed by acetyl-CoA synthetase: Theam_0548.
  Acetyl adenylate <=> Acetyl-CoA. Acetyl adenylate + CoA <=> AMP + Acetyl-CoA (R00236, EC 6.2.1.1). Catalysed by acetyl-CoA synthetase: Theam_0548.
  Pyruvate => Oxaloacetate. ATP + Pyruvate + HCO3- <=> ADP + Orthophosphate + Oxaloacetate (R00344, EC 6.4.1.1). Catalysed by pyruvate carboxylase subunit A: Theam_1539; pyruvate carboxylase subunit B: Theam_1540.
  Acetyl-CoA => Malonyl-CoA. ATP + Acetyl-CoA + HCO3- <=> ADP + Orthophosphate + Malonyl-CoA (R00742, EC 6.4.1.2). Catalysed by acetyl-CoA carboxylase, biotin carboxylase subunit: Theam_0222; acetyl-CoA carboxylase carboxyl transferase subunit alpha: Theam_1503; acetyl-CoA carboxylase carboxyl transferase subunit beta: Theam_0308; acetyl-CoA carboxylase biotin carboxyl carrier protein: Theam_0221.
  Acetyl-CoA => alpha-Isopropylmalate. alpha-Isopropylmalate + CoA <=> Acetyl-CoA + 3-Methyl-2-oxobutanoic acid + H2O (R01213, EC 2.3.3.13). Catalysed by 2-isopropylmalate synthase: Theam_0373, Theam_0250.
  (R)-Lactate <=> Pyruvate. (R)-Lactate + NAD+ <=> Pyruvate + NADH + H+ (R00704, EC 1.1.1.28). Catalysed by D-lactate dehydrogenase: Theam_0973.
  Phosphoenolpyruvate => Pyruvate. Nucleoside triphosphate + Pyruvate <=> NDP + Phosphoenolpyruvate (R02320, EC 2.7.1.40). Catalysed by pyruvate kinase: Theam_1279.
  (S)-Malate <=> Fumarate. (S)-Malate <=> Fumarate + H2O (R01082, EC 4.2.1.2). Catalysed by fumarate hydratase subunit alpha: Theam_0603; fumarate hydratase subunit beta: Theam_0730.
  (R)-S-Lactoylglutathione => (R)-Lactate. (R)-S-Lactoylglutathione + H2O <=> Glutathione + (R)-Lactate (R01736, EC 3.1.2.6). Catalysed by hydroxyacylglutathione hydrolase: Theam_1303.

## Compounds on the reference map, across all species
Pyruvate; Acetyl-CoA; Acetate; Oxaloacetate; Succinate; Formate; Thiamin diphosphate; Phosphoenolpyruvate; Malonyl-CoA; Acetaldehyde; Fumarate; (S)-Malate; (S)-Lactate; Acetyl phosphate; (R)-Lactate; Acetoacetyl-CoA; (S)-Lactaldehyde; Ethanol; Methylglyoxal; (R)-Lactaldehyde; (R)-2-Hydroxybutane-1,2,4-tricarboxylate; (R)-2-Ethylmalate; alpha-Isopropylmalate; Acetylenedicarboxylate; (R)-S-Lactoylglutathione; 2-Hydroxyethylenedicarboxylate; 2-(alpha-Hydroxyethyl)thiamine diphosphate; Acetyl adenylate; 2-Propylmalate; Enzyme N6-(lipoyl)lysine; Enzyme N6-(dihydrolipoyl)lysine; [Dihydrolipoyllysine-residue acetyltransferase] S-acetyldihydrolipoyllysine

## Modules complete in this genome
  Pyruvate oxidation, pyruvate => acetyl-CoA (M00307)

## Related pathways
  Glycolysis / Gluconeogenesis; Citrate cycle (TCA cycle); Fatty acid biosynthesis; Alanine, aspartate and glutamate metabolism; Glycine, serine and threonine metabolism; Valine, leucine and isoleucine biosynthesis; Lysine biosynthesis; Glyoxylate and dicarboxylate metabolism; Propanoate metabolism; Butanoate metabolism; Nicotinate and nicotinamide metabolism
